cinnamate esters biosynthesis

Organism: Cicer arietinum ICC4958
Source: Carietinum_icc4958Cyc enzyme list, placed on PMN pathways by enzyme name (computationally predicted pathway/genome database)

Identifier: PWY-5968
Pathway class: Cinnamate Biosynthesis
Evidence in the reference record: computational

Summary (from the reference record of this pathway):
Fragaria x ananassa fruits accumulate cinnamoyl glucose esters during fruit ripening. These esters may be the precursors of the extensive secondary metabolites that contribute to aroma and flavor of the fully ripe fruits. These glucosides either serves as storage compounds, activated intermediates or as bioactive defense compounds [PMID 17323078]. In Vanilla planifolia cultures, the induction of UDP-glc;trans cinnamic acid glucosyl-transferase happens after 24 hours after being elicited with kinetin [PMID 16668858]. trans-cinnamoyl-β-D-glucoside is an intermediate in the chlorogenic acid biosynthesis of Ipomoea batatas [PMID 6231280].

Reactions in order:
1. UDP-α-D-glucose + trans-cinnamate => UDP + trans-cinnamoyl-β-D-glucoside (EC 2.4.1.177; CINNAMATE-GLUCOSYLTRANSFERASE-RXN)
   enzyme: trans-cinnamate glucosyltransferase, encoded by Ca_19091, Ca_13399, Ca_16876, Ca_16968, Ca_30126, Ca_22119, Ca_22120

Genes (7): Ca_19091, Ca_13399, Ca_16876, Ca_16968, Ca_30126, Ca_22119, Ca_22120
